Glutathione metabolism in Vibrio sp. EJY3
Subsystem of Path2Models BMID000000140908, a genome-scale metabolic model of Vibrio sp. EJY3. It holds 17 reactions and 25 genes.
The model assigns no subsystems; reactions are grouped by the KEGG pathway of their KEGG reaction, so a group may be only a fragment of its pathway. Arrows are two-way because the pipeline did not curate directions.

1. D-glucose-6-phosphate:NADP+ 1-oxidoreductase (MNXR2456_i), EC 1.1.1.49
   H(+) + 6-O-phosphono-D-glucono-1,5-lactone + NADPH <-> NADP(+) + beta-D-glucose 6-phosphate(2-)  (intracellular)
   Genes: VEJY3_07925 or MetaCyc_GJV8_1626_MONOMER
   KEGG R00835, R02736

2. 6-phospho-D-gluconate:NADP+ 2-oxidoreductase (decarboxylating) (MNXR2793_i), EC 1.1.1.-, 1.1.1.44
   CO(2) + D-ribulose 5-phosphate(2-) + NADPH <-> 6-phosphonatooxy-D-gluconate + NADP(+)  (intracellular)
   Genes: VEJY3_07915 or MetaCyc_GJV8_1624_MONOMER
   KEGG R01528

3. Isocitrate:NADP+ oxidoreductase (decarboxylating) (MNXR31729_i), EC 1.1.1.42
   CO(2) + 2-oxoglutarate + NADPH <-> NADP(+) + isocitrate(3-)  (intracellular)
   Genes: VEJY3_04700
   KEGG R00267

4. glutathione:NADP+ oxidoreductase (MNXR2826_i), EC 1.6.4.2, 1.8.1.7
   H(+) + glutathione disulfide(2-) + NADPH <-> NADP(+) + 2 glutathione  (intracellular)
   Genes: VEJY3_00265 or MetaCyc_GJV8_65_MONOMER
   KEGG R00115

5. glutathione:hydrogen-peroxide oxidoreductase (MNXR2828_i), EC 1.11.1.9
   hydrogen peroxide + 2 glutathione <-> glutathione disulfide(2-) + 2 H2O  (intracellular)
   Genes: VEJY3_17421
   KEGG R00274

6. gamma-L-glutamyl-L-cysteine:glycine ligase (ADP-forming) (MNXR2832_i), EC 6.3.2.3
   H(+) + glutathione + ADP + phosphate <-> glycine + ATP + L-gamma-glutamyl-L-cysteinate(1-)  (intracellular)
   Genes: VEJY3_13430 or MetaCyc_GJV8_2734_MONOMER
   KEGG R00497

7. L-glutamate:L-cysteine gamma-ligase (ADP-forming) (MNXR32879_i), EC 6.3.2.2
   H(+) + L-gamma-glutamyl-L-cysteinate(1-) + ADP + phosphate <-> ATP + L-cysteine zwitterion + L-glutamate  (intracellular)
   Genes: VEJY3_13105 or MetaCyc_GJV8_2661_MONOMER
   KEGG R00894

8. L-cysteinylglycine dipeptidase (MNXR718_i), EC 3.4.11.1, 3.4.11.2, 3.4.11.23, 3.4.13.-, 3.4.13.18, 3.4.13.3
   H2O + L-cysteinylglycine <-> glycine + L-cysteine zwitterion  (intracellular)
   Genes: VEJY3_07610 or VEJY3_13570 or VEJY3_02760 or VEJY3_03085 or MetaCyc_GJV8_571_MONOMER
   KEGG R00899

9. R04951 (MNXR15854_i), EC 3.4.11.1, 3.4.11.2, 3.4.11.23, 3.4.13.-
   H2O + R-S-Cysteinylglycine <-> S-alkyl-L-cysteine + glycine  (intracellular)
   Genes: VEJY3_07610 or VEJY3_13570 or VEJY3_02760 or VEJY3_03085
   KEGG R04951

10. (5-Glutamyl)-peptide:amino-acid 5-glutamyltransferase (MNXR48635_i), EC 2.3.2.2
   H2O + R-S-Glutathione <-> H(+) + R-S-Cysteinylglycine + L-glutamate  (intracellular)
   Genes: VEJY3_06750 or VEJY3_15170
   KEGG R03916

11. glutathione gamma-glutamylaminopeptidase (MNXR31648_i), EC 2.3.2.2, 3.4.11.4, 3.4.19.13
   H2O + glutathione <-> L-cysteinylglycine + L-glutamate  (intracellular)
   Genes: VEJY3_06750 or VEJY3_15170
   KEGG R00494

12. glutathione:L-amino-acid 5-glutamyltransferase (MNXR54737_i), EC 2.3.2.2
   H(+) + an L-amino acid + glutathione <-> 5-L-glutamyl amino acid + L-cysteinylglycine  (intracellular)
   Genes: VEJY3_06750 or VEJY3_15170 or MetaCyc_GJV8_1392_MONOMER or MetaCyc_GJV8_3136_MONOMER
   KEGG R01262

13. (5-L-Glutamyl)-L-amino-acid 5-glutamyltransferase (cyclizing) (MNXR54280_i), EC 2.3.2.4
   H(+) + an L-amino acid + 5-oxo-L-prolinate <-> 5-L-glutamyl amino acid  (intracellular)
   KEGG R03749

14. 5-oxo-L-proline amidohydrolase (ATP-hydrolysing) (MNXR33124_i), EC 3.5.2.9
   2 H2O + ATP + 5-oxo-L-prolinate <-> H(+) + ADP + L-glutamate + phosphate  (intracellular)
   KEGG R00251

15. RX:glutathione R-transferase (MNXR51629_i), EC 2.5.1.18
   hexyl group + R-S-Glutathione <-> glutathione + RX  (intracellular)
   Genes: VEJY3_23901
   KEGG R03522

16. gamma-L-glutamyl-L-cysteinyl-glycine:spermidine ligase (ADP-forming) (MNXR2823_i), EC 6.3.1.8, 6.3.1.9
   H(+) + glutathionylspermidinium(2+) + ADP + phosphate <-> spermidine(3+) + ATP + glutathione  (intracellular)
   Genes: MetaCyc_GJV8_1037_MONOMER
   KEGG R01917

17. L-ornithine carboxy-lyase (putrescine-forming) (MNXR3986_i), EC 4.1.1.17
   H(+) + L-ornithinium(1+) <-> putrescine + CO(2)  (intracellular)
   Genes: VEJY3_23921 or MetaCyc_GJV8_4846_MONOMER
   KEGG R00670